7,8-dihydroneopterin triphosphate biosynthesis in Salipiger marinus

Class: Cofactor biosynthesis. Proteins placed by automatic annotation (unreviewed entries).

Sub-pathway: 7,8-dihydroneopterin triphosphate from GTP
Step 1 of 1: GTP cyclohydrolase I (EC 3.5.4.16). Genes: folE2 (SAMN04487993_1003203, A0A1G8JSK5)
  GTP + H2O = 7,8-dihydroneopterin 3'-triphosphate + formate + H(+) [RHEA:17473]
